MapMan bin: RNA biosynthesis > transcriptional regulation > transcriptional repression > transcriptional repressor (TIE/SPL)
Species: Oryza sativa ssp. indica
Database: MapMan bin assignment (PLAZA 5.0)
Identifier: 15.5.51.4
Parent bin: RNA biosynthesis > transcriptional regulation > transcriptional repression

Genes assigned to this bin (1):
- OsR498G0101755300.01
